Tryptophan metabolism - Costertonia aggregata
KEGG pathway cagg00380
Organism: Costertonia aggregata (Prokaryotes > Bacteria > Bacteroidota > Costertonia)
Derived from the reference map by orthology, which does not show that the pathway is active here.
Class: Metabolism > Amino acid metabolism

Tryptophan metabolism, tryptophan => kynurenine => 2-aminomuconate (module M00038, partly present):
Step 1: L-Tryptophan => L-Formylkynurenine. L-Tryptophan + Oxygen <=> L-Formylkynurenine (R00678, EC 1.13.11.11). Catalysed by tryptophan 2,3-dioxygenase: HYG79_09450.
Step 2: L-Formylkynurenine => L-Kynurenine. Reaction R01959. No gene is listed for this step.
Step 3: L-Kynurenine => 3-Hydroxy-L-kynurenine. L-Kynurenine + Oxygen + NADPH + H+ <=> 3-Hydroxy-L-kynurenine + NADP+ + H2O (R01960, EC 1.14.13.9). Catalysed by kynurenine 3-monooxygenase: HYG79_02750.
Step 4: 3-Hydroxy-L-kynurenine => 3-Hydroxyanthranilate. 3-Hydroxy-L-kynurenine + H2O <=> 3-Hydroxyanthranilate + L-Alanine (R02668, EC 3.7.1.3). Catalysed by kynureninase: kynU (HYG79_02790).
Step 5: 3-Hydroxyanthranilate => 2-Amino-3-carboxymuconate semialdehyde. 3-Hydroxyanthranilate + Oxygen <=> 2-Amino-3-carboxymuconate semialdehyde (R02665, EC 1.13.11.6). Catalysed by 3-hydroxyanthranilate 3,4-dioxygenase: HYG79_09255.
Step 6: 2-Amino-3-carboxymuconate semialdehyde => 2-Aminomuconate semialdehyde. Reaction R04323. No gene is listed for this step.
Step 7: 2-Aminomuconate semialdehyde => 2-Aminomuconate. Reaction R03889. No gene is listed for this step.

Further reactions:
  3-Hydroxyanthranilate => Cinnavalininate. 2 3-Hydroxyanthranilate + 4 Oxygen <=> Cinnavalininate + 2 Superoxide + 2 Hydrogen peroxide + 2 H+ (R02670, EC 1.11.1.21, 1.11.1.6). Catalysed by catalase: HYG79_14470; catalase-peroxidase: katG (HYG79_09510).
  Indole-3-acetaldehyde => Indole-3-acetate. Indole-3-acetaldehyde + NAD+ + H2O <=> Indole-3-acetate + NADH + H+ (R02678, EC 1.2.1.3). Catalysed by aldehyde dehydrogenase (NAD+): HYG79_12415.
  (Indol-3-yl)acetamide => Indole-3-acetate. (Indol-3-yl)acetamide + H2O <=> Indole-3-acetate + Ammonia (R03096, EC 3.5.1.4). Catalysed by amidase: HYG79_02085.
  3-Indoleacetonitrile => Indole-3-acetate. 3-Indoleacetonitrile + 2 H2O <=> Indole-3-acetate + Ammonia (R03093, EC 3.5.5.1). Catalysed by nitrilase: HYG79_10465.
  L-Formylkynurenine => Formylanthranilate. L-Formylkynurenine + H2O <=> Formylanthranilate + L-Alanine (R03936, EC 3.7.1.3). Catalysed by kynureninase: kynU.
  L-Kynurenine => Anthranilate. L-Kynurenine + H2O <=> Anthranilate + L-Alanine (R00987, EC 3.7.1.3). Catalysed by kynureninase: kynU.
  3-Hydroxykynurenamine => 4,8-Dihydroxyquinoline. 3-Hydroxykynurenamine + Oxygen <=> 4,8-Dihydroxyquinoline + Ammonia + Hydrogen peroxide (R04907, EC 1.4.3.4). Catalysed by monoamine oxidase: HYG79_06460, HYG79_06475, HYG79_06600.
  2-Oxoadipate => Glutaryl-CoA. 2-Oxoadipate + CoA + NAD+ <=> Glutaryl-CoA + CO2 + NADH + H+ (R01933, EC 1.2.1.-). Catalysed by dihydrolipoyl dehydrogenase: lpdA (HYG79_14155), lpdA (HYG79_16125); 2-oxoglutarate dehydrogenase E2 component (dihydrolipoamide succinyltransferase): HYG79_02135, odhB (HYG79_04410).
  Glutaryl-CoA => Crotonoyl-CoA. Glutaryl-CoA + Electron-transferring flavoprotein <=> Crotonoyl-CoA + Reduced electron-transferring flavoprotein + CO2 (R02488, EC 1.3.8.6). Catalysed by glutaryl-CoA dehydrogenase: HYG79_05165.
  Acetoacetyl-CoA => Acetyl-CoA. 2 Acetyl-CoA <=> CoA + Acetoacetyl-CoA (R00238, EC 2.3.1.9). Catalysed by acetyl-CoA C-acetyltransferase: HYG79_15240.
  5-Hydroxykynurenamine => 4,6-Dihydroxyquinoline. 5-Hydroxykynurenamine + H2O + Oxygen <=> 4,6-Dihydroxyquinoline + Ammonia + Hydrogen peroxide + H2O (R04908, EC 1.4.3.4). Catalysed by monoamine oxidase: HYG79_06460, HYG79_06475, HYG79_06600.
  Serotonin => 5-Hydroxyindoleacetaldehyde. Serotonin + H2O + Oxygen <=> 5-Hydroxyindoleacetaldehyde + Ammonia + Hydrogen peroxide (R02908, EC 1.4.3.4). Catalysed by monoamine oxidase: HYG79_06460, HYG79_06475, HYG79_06600.
  5-Hydroxyindoleacetaldehyde => 5-Hydroxyindoleacetate. 5-Hydroxyindoleacetaldehyde + NAD+ + H2O <=> 5-Hydroxyindoleacetate + H+ + NADH (R04903, EC 1.2.1.3). Catalysed by aldehyde dehydrogenase (NAD+): HYG79_12415.
  Tryptamine => Indole-3-acetaldehyde. Tryptamine + H2O + Oxygen <=> Indole-3-acetaldehyde + Ammonia + Hydrogen peroxide (R02173, EC 1.4.3.4). Catalysed by monoamine oxidase: HYG79_06460, HYG79_06475, HYG79_06600.
